Aminoacyl-tRNA synthetases in Sulfurovum NBC37-1

Genome GCF_000010345.1 (Campylobacterota); 22 of 26 orthologous groups present.

- AlaS, Alanyl-tRNA synthetase (COG0013; EC 6.1.1.7): SUN_RS01805 (WP_011980039.1, 857 aa)
- ArgS, Arginyl-tRNA synthetase (COG0018; EC 6.1.1.19): SUN_RS11450 (WP_012083982.1, 565 aa)
- AspS, Aspartyl-tRNA synthetase (COG0173; EC 6.1.1.12): SUN_RS07800 (WP_012083259.1, 584 aa)
- CysS, Cysteinyl-tRNA synthetase (COG0215; EC 6.1.1.16): SUN_RS04255 (WP_011980511.1, 465 aa)
- GatA, Asp-tRNAAsn/Glu-tRNAGln amidotransferase A subunit or related amidase (COG0154; EC 6.3.5.7): SUN_RS09260 (WP_012083553.1, 447 aa)
- GatB, Asp-tRNAAsn/Glu-tRNAGln amidotransferase B subunit (COG0064): SUN_RS08170 (WP_012083334.1, 477 aa)
- GatC, Asp-tRNAAsn/Glu-tRNAGln amidotransferase C subunit (COG0721): SUN_RS02510 (WP_011980180.1, 96 aa)
- GlyS, Glycyl-tRNA synthetase beta subunit (COG0751; EC 6.1.1.14): SUN_RS08785 (WP_012083461.1, 682 aa)
- GlyQ, Glycyl-tRNA synthetase alpha subunit (COG0752; EC 6.1.1.14): SUN_RS01870 (WP_011980052.1, 294 aa)
- HisS, Histidyl-tRNA synthetase (COG0124; EC 6.1.1.21): SUN_RS00920 (WP_011979866.1, 281 aa), SUN_RS07010 (WP_011981041.1, 403 aa)
- IleS, Isoleucyl-tRNA synthetase (COG0060; EC 6.1.1.5): SUN_RS09265 (WP_012083554.1, 918 aa)
- LeuS, Leucyl-tRNA synthetase (COG0495; EC 6.1.1.4): SUN_RS10600 (WP_012083806.1, 813 aa)
- LysU, Lysyl-tRNA synthetase (class II) (COG1190; EC 6.1.1.6): SUN_RS02485 (WP_011980175.1, 547 aa)
- MetG, Methionyl-tRNA synthetase (COG0143; EC 6.1.1.10): SUN_RS05820 (WP_011980816.1, 649 aa)
- PheS, Phenylalanyl-tRNA synthetase alpha subunit (COG0016; EC 6.1.1.20): SUN_RS02835 (WP_011980239.1, 330 aa)
- PheT, Phenylalanyl-tRNA synthetase beta subunit (COG0072; EC 6.1.1.20): SUN_RS02840 (WP_011980240.1, 777 aa)
- ProS, Prolyl-tRNA synthetase (COG0442; EC 6.1.1.15): SUN_RS03305 (WP_011980329.1, 568 aa)
- SerS, Seryl-tRNA synthetase (COG0172; EC 6.1.1.11): SUN_RS10145 (WP_012083721.1, 414 aa)
- TrpS, Tryptophanyl-tRNA synthetase (COG0180; EC 6.1.1.2): SUN_RS09970 (WP_012083690.1, 319 aa)
- TyrS, Tyrosyl-tRNA synthetase (COG0162; EC 6.1.1.1): SUN_RS09000 (WP_012083501.1, 399 aa)
- ThrS, Threonyl-tRNA synthetase (COG0441; EC 6.1.1.3): SUN_RS12630 (WP_012084203.1, 604 aa)
- ValS, Valyl-tRNA synthetase (COG0525; EC 6.1.1.9): SUN_RS07115 (WP_011981061.1, 878 aa)
Not found in this genome: AsnS (COG0017), GRS1 (COG0423), LysS (COG1384), SepRS (COG2024)
